Organism: Secale cereale

Inferred computationally, by protein orthology, from the curated rice pathway; names of forms and residue numbers follow that pathway's proteins.

Steps:

(1) betaine-aldehyde dehydrogenase
Reaction: BETALD + NAD+ + H2O -> BET + NADH
Compartment: chloroplast
Catalyst: Betain aldehyde dehydrogenase, betaine-aldehyde dehydrogenase (NAD+) activity (EC 1.2.1.8)
Where:
  BETALD = betaine aldehyde
  BET = glycine betaine
  Betain aldehyde dehydrogenase = any of SECCE6Rv1G0419060, SECCE2Rv1G0106210

Genes (2): SECCE2Rv1G0106210, SECCE6Rv1G0419060

These steps make up the pathway: Glycine betaine biosynthesis III
Plant Reactome R-SCR-1119579

Parent pathway: Amino acid biosynthesis